MapMan bin: Cytoskeleton organisation > cytoskeleton-plasma membrane-cell wall interface > microtubule - plasma membrane linkage regulator (IQD13)
Species: Olea europaea
Database: MapMan bin assignment (PLAZA 5.0)
Identifier: 20.6.2
Parent bin: Cytoskeleton organisation > cytoskeleton-plasma membrane-cell wall interface

Genes assigned to this bin (3):
- Oeu048443.1
- Oeu015715.1
- Oeu016618.1
